# Lysine degradation - Thermotoga neapolitana
KEGG pathway tna00310
Organism: Thermotoga neapolitana (Prokaryotes > Bacteria > Thermotogota > Thermotoga)
The steps and any description are KEGG's general ones. This genome's genes are matched to them by orthology.
Class: Metabolism > Amino acid metabolism

[Reactions]
- 5-Oxopentanoate <=> Glutarate. 5-Oxopentanoate + NAD+ + H2O <=> Glutarate + NADH + H+ (R02401, EC 1.2.1.20). Catalysed by succinate-semialdehyde dehydrogenase / glutarate-semialdehyde dehydrogenase: CTN_0372.
- Enzyme N6-(dihydrolipoyl)lysine => Enzyme N6-(lipoyl)lysine. Enzyme N6-(dihydrolipoyl)lysine + NAD+ <=> Enzyme N6-(lipoyl)lysine + NADH + H+ (R07618, EC 1.8.1.4). Catalysed by dihydrolipoyl dehydrogenase: CTN_0315.

[Compounds on the reference map, across all species]
Acetyl-CoA; 2-Oxoglutarate; Glycine; Succinate; L-Lysine; Thiamin diphosphate; Butanoyl-CoA; Acetoacetate; 2-Oxoadipate; Acetoacetyl-CoA; L-Pipecolate; 5-Aminopentanoate; N6-(L-1,3-Dicarboxypropyl)-L-lysine; (S)-2,3,4,5-Tetrahydropyridine-2-carboxylate; Carnitine; Glutarate; Glutaryl-CoA; D-Lysine; Crotonoyl-CoA; L-2-Aminoadipate; 5-Aminopentanamide; (R)-2-Hydroxyglutarate; (3S)-3,6-Diaminohexanoate; (S)-3-Hydroxybutanoyl-CoA; 4-Trimethylammoniobutanal; 4-Trimethylammoniobutanoate; (3S,5S)-3,5-Diaminohexanoate; Procollagen 5-hydroxy-L-lysine; (3S)-3-Hydroxy-N6,N6,N6-trimethyl-L-lysine; Cadaverine; Protein lysine; N6-Acetyl-L-lysine; 5-Acetamidopentanoate; (S)-2-Hydroxyglutarate; 6-Amino-2-oxohexanoate; 5-Oxopentanoate; 5-Phosphooxy-L-lysine; (S)-5-Amino-3-oxohexanoic acid; N6,N6,N6-Trimethyl-L-lysine; D-Lysopine; L-2-Aminoadipate 6-semialdehyde; Delta1-Piperideine-2-carboxylate; 5-(D-Galactosyloxy)-L-lysine-procollagen; (2R,5S)-2,5-Diaminohexanoate; L-3-Aminobutyryl-CoA; Protein N6-methyl-L-lysine; Protein N6,N6-dimethyl-L-lysine; Protein N6,N6,N6-trimethyl-L-lysine; 6-Acetamido-2-oxohexanoate; 2-Amino-5-oxohexanoate; [Dihydrolipoyllysine-residue succinyltransferase] S-glutaryldihydrolipoyllysine; 5-Aminopentanal; Enzyme N6-(lipoyl)lysine; Enzyme N6-(dihydrolipoyl)lysine; L-Hydroxylysine; 4-Carboxy-1-hydroxybutyryl-ThPP

[Related pathways]
- Citrate cycle (TCA cycle); Lysine biosynthesis; Biotin metabolism
